Regulon: AT1G36060 targets
Species: Arabidopsis thaliana
Database: PlantRegMap

Targets with a motif in open or footprinted chromatin (983):
AT3G61105, DRB4, PUB23, AT3G06150, AT4G27870, AT2G20920, AT3G24200, AT1G72130, ROS3, AT4G20030, MT1A, MUR3, AT3G61080, AT5G40520, AT5G12310, AT4G23500, AT1G07590, AT4G36550, AT5G22680, ELO3, AT4G36370, AT5G58410, ENODL16, AT2G05920, AT2G35050,
KIWI, PIA1, AT3G49100, AT3G06410, TEX1, AT1G20270, AT2G02440, AT1G51370, AT2G23118, GSA1, PRP39, AT3G03150, AT5G27370, AT1G03650, CW7, AT1G02405, AT1G71850, AT3G04160, HAOX2, MORF1, STN8, AT5G25800, AT2G21700, AT3G49560, AT1G07160,
AT2G01070, ABR1, emb1513, AT4G01400, AT5G06330, p24beta2, DBR1, CKA3, PPa4, AT2G44640, AT5G15220, AT4G00895, AT4G17085, AT1G30690, AT3G49230, AT5G62950, AT5G41270, AT4G13110, AT5G56940, AHL22, MSH3, SERAT1;1, MEF29, ckl4, DAC,
SOX, AT3G01790, AT1G50510, AT1G10720, AT1G76230, AT2G15960, AT3G09630, ISPF, ASN1, AT5G01670, AT4G13720, MSR1, AT5G10710, AT1G17230, AT1G74400, AT2G37362, FIP2, AT5G04050, AT5G19900, AT2G19630, AT5G44585, AT1G16650, AT3G14595, APX6, AT4G14530,
AT1G06720, AT3G26147, AT1G64583, AT1G60525, SDR5, AT3G03130, AT1G14590, AT1G02110, AT1G76020, AT4G27050, AT3G44010, AT3G59450, AT3G50140, AT3G13500, SULA, AT5G01910, AT2G36580, AT1G53785, AT1G77880, PBD2, OTP43, AT5G53070, AT3G01800, CXE13, AT2G35040,
PP2-A15, AT1G71730, MIR777, AT2G44255, AT2G38365, NPSN13, AT5G10390, AT4G25210, AT1G34110, ARP5, CIPK7, CLPC1, AT3G29310, AT3G04732, CYP97A3, AT5G28262, CINV1, NDL1, HS1, AT5G16650, AT2G15950, AT4G24440, AT5G01175, AT3G14160, AT3G58110,
CYP705A13, ADF6, AT5G52380, AT1G01448, AT1G02740, AT3G49796, AT1G64620, AT2G20784, AT4G28020, AT4G33940, MYBR1, AT2G47115, AT2G04540, COB, RAD23B, AT5G58020, CSTF77, AT3G57570, AT1G23280, AT5G02870, AT1G12180, NFXL2, HSP93-III, CCoAOMT1, FLA16,
AT5G67170, RCY1, AT3G13880, AT1G72570, AT4G28430, DRM2, HEMC, TOC75-IV, AT5G62840, MYB120, TSA1, AT5G01010, BAP2, AT2G42240, PRA1.F4, AT1G04945, AT5G51770, AT5G67220, AT1G03370, ITPK1, AT5G35580, ATMRK1, ARFC1, AT1G08410, AT4G38050,
AT5G24990, AT5G50230, FHY1, AT4G19130, AT3G51940, APX3, AT5G19050, HDA9, AT4G10800, FEI1, AT2G29679, AT1G23750, NIC2, AT3G58660, A/N-InvC, NIMIN-2, MSR2, AT5G48200, ENODL7, NAGS1, RAB1C, AT3G58640, AT1G02180, AT1G45165, UNE2,
AT2G01060, AT2G36854, AT4G38225, AT1G31870, AK-HSDH I, ELC, PRMT11, AP1, AT2G46160, XXT5, AT3G18210, MIR156h, AT1G71740, AT5G06360, AT5G03890, AT2G44735, SRF8, SMO1-2, AT3G50230, AT3G08610, AT4G36245, AT2G17020, AT1G05280, AT1G35830, AT1G33260,
AT1G08110, COR27, AT5G59060, AT1G51310, AT3G13800, AT3G15670, AT3G21755, BTF3, CCR3, NDP1, KMS2, AT1G71350, AT3G19360, AT3G14880, MTP11, AT5G19875, SIR, NKS1, RID3, AT3G24180, AT2G42920, WRKY15, AT1G78840, AER, AT1G08710,
AT4G39838, AT5G39410, ATZW10, AT3G05570, AT5G63820, CYP86A4, AT1G73710, NF-YC1, AT2G40760, AT2G27480, AT1G60080, AT5G09540, NAC004, AT3G09430, SK21, WRKY23, AT5G60030, AT2G22890, CRK24, BAG5, AT5G22690, AT3G59068, AT1G16270, GDPD5, AT4G35295,
AT5G01070, AT3G60810, RIPK, AT1G73550, PDE320, AT5G44450, AT1G52720, NDL3, TOZ, AT3G52860, SDG20, AT3G45770, AT3G53980, AT2G45530, AT5G13760, AT4G39404, AT3G62810, POM1, RPL18, AT5G45790, AT1G01890, AT5G13340, LOG1, AT5G08415, PGSIP6,
AT3G51180, AT4G35720, AT3G23660, AT2G41178, TIFY10B, PGSIP2, AT2G28920, AE7, UBP7, AT2G44770, AT2G20060, WPP1, AT3G18230, CYCP4;1, PEX13, AT1G74470, PDE338, AT2G43140, IMS1, HAM2, AT3G09730, AT5G55410, CRY2, LEA7, AT3G13277,
AT5G20740, AT1G07820, HSL1, eIFiso4G2, GLCAK, AT1G33290, MEI1, AT5G59740, HTA6, AT5G25080, emb2734, IRX9-L, AT3G26700, AT2G43930, AT5G30495, AT4G33355, AT5G16990, AT5G59070, RDR1, AT2G21290, AT3G48880, CRF1, AT5G27990, ASHR2, AT5G65615,
B120, AT3G26950, AT1G20420, AT4G02200, AT1G35610, AT3G02080, SRF6, AT3G21215, WRKY27, AT1G31730, PAP8, ARP6, KRP2, BRXL1, AT3G19740, AT4G02820, AT5G40530, AT5G35200, PSAH2, NAR1, AT5G41450, AT5G63380, AT5G07315, AT1G31760, AT1G05860,
PRA1.B4, AT2G21690, AT5G66860, RMA3, AT1G28540, AT4G01870, TPR3, AT3G23020, AT2G33180, AT2G37310, AT3G02650, HSFA3, AT1G21350, AT1G65070, OCT3, LON1, AT3G61010, AGP18, SYP21, AT1G33415, AT3G26580, AT1G69070, AT5G18200, CFM2, AT3G22180,
NDB2, CBL3, AT5G63370, AT3G02760, AXS2, AT1G15830, AT1G68300, AT1G48170, TRX5, AT4G24380, XT2, LACS6, AT2G44500, AT1G11125, Y14, CYP705A18, AT3G07300, AT1G54260, AT1G12470, AT2G41760, AT2G37320, AT4G15260, SAHH2, MEE12, AT3G07760,
AT1G67300, FRA1, AT2G43210, AT4G25719, SUT4, AT4G09649, AT2G23390, AT4G17540, EIP9, PLS, LLG1, AT4G19610, AT4G24370, AT1G18540, AT1G34580, LRB1, PP2-B1, AT2G43235, FLOT1, CDPK6, GSL8, FAMT, AT1G48580, AT1G72530, AT1G73940,
CHX9, CMPG2, sks5, AGP17, AT5G52070, AT2G38330, AT1G05350, ty2, AT5G54720, TOC1, AT2G23070, AT2G20250, AT3G05250, PGPS2, AT2G34970, ALMT9, LSF1, AT3G29330, EYE, AGO10, UKL3, AT5G24450, AT1G08400, AT3G09720, AT5G58620,
AT1G71940, AT5G10700, AT3G04890, SEX4, AT3G58600, PPR336, AT3G06455, PUX3, AT4G03540, MYC3, AT1G77480, SNOR37-2, ATP-PRT2, AT2G46900, AT1G18680, PRA1.E, AT1G44920, AT3G25716, SK20, DHAR3, AT2G25800, GID1B, AT5G09800, ABCI20, AT1G08210,
AT5G57391, AT4G25680, AtRZ-1b, AOR, FRI, AT5G02220, AT5G64400, TOC120, AT1G69430, BAM1, SWAP70, DRT102, LBD11, NAC3, AT1G21770, STV1, AT3G48660, AT1G62422, AT5G63830, SYP42, TIM13, AT3G44430, AT5G25070, AT3G47830, AT3G29305,
AT1G78265, AT1G01990, AT5G03350, BPC3, APC3, AT3G09750, RPL23AA, AT3G13700, AT5G06670, ZPR1, AT1G76728, AT1G64618, PPR40, AT1G21680, PTP1, AXS1, PHS1, LKP2, AT3G05755, AT3G01920, AT3G26920, AT1G71430, AT3G18870, AT1G48950, GH9B18,
HAC5, AT4G19380, AT5G58450, FADA, AT1G20070, HIT1, NodGS, AT4G22120, AIRP2, MSL3, HIS1-3, GSTU13, GRP23, AT2G44630, AT3G22600, AT5G06120, AT5G11840, AT4G02940, EDA9, AT2G42230, AT1G14060, BTI3, AT4G18030, AT3G56120, PP2-A1,
AT5G02280, AT3G18410, AT1G56180, AT5G55580, AT1G04684, AT3G56480, ATPD, AT5G62580, AT4G14270, AT1G70590, AT3G10030, AT4G01200, ATG8F, AT1G12500, ChlAKR, AT4G33500, AT1G51580, ENO1, AT4G09012, ATX1, FBA4, PDIL5-1, AT5G18790, AT3G02010, AT1G76590,
AT4G27720, AT3G57630, HIT3, AT5G19570, AT3G13275, AT3G06450, AT1G02370, ERF53, RPL27AB, NAD-ME2, AT1G52710, VAMP721, AT1G44960, AT5G14850, AT1G24600, TOC64-V, RBP45A, SBP3, CGL1, AT1G68568, AT4G35730, SETH3, MAP1D, MAML-4, CAT5,
AT4G29090, RAP2.9, AT5G19025, AT4G19150, AT5G51740, EMB1789, AT3G17710, RPS2, AT3G56880, AT4G18530, DBP1, AT2G17030, MES3, AT4G01023, AT5G61412, RBL2, AT1G02160, AT3G13910, AT5G18800, AT5G55508, AT1G02190, YLS8, AT1G20410, ELF4-L1, AT3G20710,
FAP1, AT4G08310, AT5G17000, AT1G12020, AT5G11960, AT1G33250, PIMT2, AT2G44660, AUG2, AT2G43800, CYCP1;1, AT5G64230, RS2Z32, RS27A, AT5G66540, AT1G51440, AT1G77992, AT3G11591, AT3G17640, AT3G03100, AT3G25430, VDAC1, ULT1, TSC10B, AT3G05220,
FC2, AT5G56260, SUT2, AT1G12440, EMB1674, AT1G53780, AT4G31875, PDE340, AT1G02960, AT-IE, AT3G01060, AT5G37750, HCA2, AT3G17430, AT3G13740, AT1G56085, AT5G18850, AT4G38052, AT3G62200, OPR1, AT2G45620, AT1G34160, emb2444, AT1G08845, AT1G07830,
AT4G33060, AT2G39975, SECE1, AT5G13780, UBP20, AT1G48230, UDG4, MRPL11, TPR2, MEF19, AT4G33905, AT5G59020, AT3G58450, emb2411, AT1G49150, AT5G24650, AT1G74330, AT1G56130, RAD54, NF-YB3, AT5G16235, FATB, AT2G42650, AT5G47660, AT1G06730,
AT5G12320, AT3G51270, PH1, AT3G60805, AT1G74370, AT2G19582, RAS1, AT5G37440, VAB1, AT1G06630, AT3G45830, LFR, AT3G23940, AT1G11710, AT3G21295, AT3G28480, CRK3, AT1G06840, AT2G37110, AT5G66240, AT3G45820, RPL24, TAF15b, AFR, AT3G14410,
cpHsc70-2, RANGAP1, NAP7, AT5G27730, NAC019, AT1G71420, OPS, MYB77, AT1G72120, AT4G31290, AT5G51260, AT5G43870, AT4G38550, AT5G64735, AT3G51265, AT3G03610, RLP16, AT4G25710, AT3G47341, VPS20.2, AT2G44970, AT5G38130, AT5G17847, ASG3, PME44,
AT3G54804, NTRC, AT5G11850, LD, CML37, G6PD5, AT1G02890, AT2G06000, AT1G67328, AT3G15010, AT1G49140, MAPR2, AT3G61540, AT5G01280, AT4G29000, AT4G37380, AT2G05590, SOS5, AT3G11280, AT4G28140, AT2G21520, AT3G61100, AT1G55265, PUB22, AT5G41265,
HEN2, AT1G73650, PIP2;5, AGC1.5, EXO84B, Tic20-I, AT2G14247, PFK2, AT3G19630, AT5G18760, CLE40, AT5G01200, AT5G64180, AT3G07790, PIP5K9, AT5G48760, AT1G11640, MEE50, AT1G79075, EMB2762, AT4G27852, AT3G63070, AT3G09890, AT4G14920, Fes1C,
NUC, GOX2, GH9B7, AT5G40540, AT3G27640, AT1G73020, OPR2, AT3G53370, AT5G55220, ERL2, AGP9, AT5G02021, AT1G34300, SUVH3, AT3G14920, AT5G11650, AT5G03100, GATL5, AT3G53990, AFP2, AT3G04350, AT3G15260, LCL1, AT5G64170, AT1G07170,
RS31a, AT1G02410, AT2G39020, AT2G36300, AT2G22530, AMK2, WRKY25, FLA17, VPS46.2, ATSUV3, AT5G19960, AT3G08810, TOM22-I, AT3G26115, EX1, AT1G14780, AT1G08950, SLK1, AT1G22750, AT3G10680, GUS2, AT1G17350, RLK, AT4G39952, FBS4,
AT4G28260, PHR1, AT5G18770, PSAO, AT5G08050, CDSP32, OPT4, TET2, AT5G04047, NF-YB11, AT5G01780, AT1G13820, AT5G14011, AT5G15280, AT5G54165, AT1G31790, PDCB5, GLYI7, CP29, AT1G20480, AT1G62970, RHB1A, AT3G59640, ATL43, AT2G40010,
AT1G17330, 4CL1, AT5G04885, AT5G59945, AT1G55535, AT1G59885, AT1G70581, AT1G08390, CDC48C, ENODL19, XXT4, AT5G42110, DAA1, AT3G48490, AT1G79660, PEX11E, AGL26, AT4G38940, RIBA3, AT4G23330, HVA22B, SAR1, AT3G05760, ABO5, AT5G04710,
AT1G24350, AT3G25805, AT1G53080, AT4G21300, AT2G18750, AT3G22980, AT1G74390, IMD2, AT3G62710, AT1G52220, AT3G24860, AT2G42320, AT2G43460, AT2G40020, mtHsc70-1, AT5G44530, AT4G03140, AT1G73860, AT4G38545, AT2G24945, SPHK2, AT5G11720, ACS8, SDN2, AT1G29470,
AT3G09410, AT5G54170, AT5G65860, RUS2, AT2G15830, AT4G40050, AT1G27090, GolS2
